A KEGG organism pathway
Organism: Dialister sp. UW_FK_DIAL1_1 (Prokaryotes > Bacteria > other Bacillota > Dialister)
The steps and any description are KEGG's general ones. This genome's genes are matched to them by orthology.
Only part of this genome's gene assignments is listed here.

[Reactions]
* Phosphoenolpyruvate + D-Erythrose 4-phosphate => 2-Dehydro-3-deoxy-D-arabino-heptonate 7-phosphate. Phosphoenolpyruvate + D-Erythrose 4-phosphate + H2O <=> 2-Dehydro-3-deoxy-D-arabino-heptonate 7-phosphate + Orthophosphate (R01826, EC 2.5.1.54). Catalysed by 3-deoxy-7-phosphoheptulonate synthase: ACFWUL_07575; 3-deoxy-7-phosphoheptulonate synthase: aroF (ACFWUL_11935).
* Chorismate => Anthranilate. Chorismate + Ammonia <=> Anthranilate + Pyruvate + H2O (R00985, EC 4.1.3.27). Catalysed by anthranilate synthase component I: ACFWUL_03165.
* Chorismate => Anthranilate. Chorismate + L-Glutamine <=> Anthranilate + Pyruvate + L-Glutamate (R00986, EC 4.1.3.27). Catalysed by anthranilate synthase component I: ACFWUL_03165.
* Chorismate <=> Prephenate (R01715, EC 5.4.99.5). Catalysed by chorismate mutase / prephenate dehydratase: pheA (ACFWUL_11960).
* Prephenate => Phenylpyruvate. Prephenate <=> Phenylpyruvate + H2O + CO2 (R01373, EC 4.2.1.51). Catalysed by chorismate mutase / prephenate dehydratase: pheA.
* Phenylpyruvate <=> L-Phenylalanine. L-Phenylalanine + 2-Oxoglutarate <=> Phenylpyruvate + L-Glutamate (R00694, EC 2.6.1.1, 2.6.1.9). Catalysed by aspartate aminotransferase: ACFWUL_08940; histidinol-phosphate aminotransferase: ACFWUL_03405.
* 3-(4-Hydroxyphenyl)pyruvate <=> L-Tyrosine. L-Tyrosine + 2-Oxoglutarate <=> 3-(4-Hydroxyphenyl)pyruvate + L-Glutamate (R00734, EC 2.6.1.1, 2.6.1.9). Catalysed by aspartate aminotransferase: ACFWUL_08940; histidinol-phosphate aminotransferase: ACFWUL_03405.
* L-Arogenate => L-Phenylalanine. L-Arogenate <=> L-Phenylalanine + H2O + CO2 (R00691, EC 4.2.1.51). Catalysed by chorismate mutase / prephenate dehydratase: pheA.

This pathway is Phenylalanine, tyrosine and tryptophan biosynthesis - Dialister sp. UW_FK_DIAL1_1.
KEGG pathway diu00400
Class: Metabolism > Amino acid metabolism

[Modules complete in this genome]
* Tryptophan biosynthesis, chorismate => tryptophan (M00023)
